# Zpz_sc00686.1.g00070.1.sm.mk targets (part 2 of 15)

Organism: Zoysia pacifica
Source: PlantRegMap

Genes with the motif in their promoter, continued:
Zpz_sc00903.1.g00110.1.am.mk, Zpz_sc03873.1.g00050.1.sm.mkhc, Zpz_sc00013.1.g01420.1.sm.mk, Zpz_sc02023.1.g00010.1.am.mk, Zpz_sc01044.1.g00010.1.am.mkhc, Zpz_sc00140.1.g00380.1.am.mkhc, Zpz_sc00950.1.g00160.1.am.mk, Zpz_sc02139.1.g00010.1.am.mk, Zpz_sc00301.1.g00100.1.am.mk, Zpz_sc01467.1.g00060.1.sm.mkhc, Zpz_sc00237.1.g00460.1.am.mk, Zpz_sc02315.1.g00050.1.sm.mk, Zpz_sc00160.1.g00310.1.am.mk, Zpz_sc00124.1.g00290.1.sm.mkhc, Zpz_sc00467.1.g00130.1.sm.mk, Zpz_sc00834.1.g00130.1.am.mk, Zpz_sc00069.1.g00640.1.sm.mk, Zpz_sc03357.1.g00030.1.am.mk, Zpz_sc01816.1.g00050.1.am.mk, Zpz_sc00868.1.g00020.1.am.mk, Zpz_sc01287.1.g00130.1.sm.mkhc, Zpz_sc02868.1.g00010.1.am.mk, Zpz_sc00126.1.g00200.1.am.mk, Zpz_sc02148.1.g00050.1.sm.mk, Zpz_sc00775.1.g00160.1.sm.mkhc,
Zpz_sc00045.1.g00430.1.sm.mkhc, Zpz_sc00556.1.g00030.1.sm.mk, Zpz_sc00643.1.g00130.1.am.mk, Zpz_sc03392.1.g00050.1.am.mk, Zpz_sc04718.1.g00010.1.am.mk, Zpz_sc02717.1.g00140.1.sm.mk, Zpz_sc00915.1.g00130.1.sm.mk, Zpz_sc02380.1.g00040.1.am.mk, Zpz_sc00647.1.g00030.1.sm.mk, Zpz_sc03505.1.g00100.1.am.mk, Zpz_sc00008.1.g00630.1.sm.mkhc, Zpz_sc00582.1.g00030.1.am.mk, Zpz_sc04301.1.g00040.1.sm.mk, Zpz_sc03675.1.g00040.1.sm.mk, Zpz_sc00966.1.g00070.1.sm.mk, Zpz_sc01256.1.g00090.1.sm.mkhc, Zpz_sc01251.1.g00110.1.sm.mkhc, Zpz_sc01697.1.g00140.1.am.mk, Zpz_sc00459.1.g00370.1.am.mkhc, Zpz_sc08406.1.g00010.1.sm.mk, Zpz_sc03732.1.g00050.1.am.mk, Zpz_sc02212.1.g00030.1.sm.mkhc, Zpz_sc01419.1.g00100.1.sm.mk, Zpz_sc00309.1.g00170.1.sm.mkhc, Zpz_sc00532.1.g00180.1.sm.mkhc,
Zpz_sc00419.1.g00190.1.sm.mkhc, Zpz_sc02593.1.g00130.1.sm.mk, Zpz_sc08697.1.g00010.1.am.mk, Zpz_sc04208.1.g00020.1.am.mk, Zpz_sc01224.1.g00160.1.am.mk, Zpz_sc00119.1.g00160.1.am.mk, Zpz_sc01258.1.g00170.1.sm.mkhc, Zpz_sc00261.1.g00330.1.sm.mk, Zpz_sc00110.1.g00610.1.am.mkhc, Zpz_sc01680.1.g00070.1.am.mk, Zpz_sc00304.1.g00120.1.sm.mkhc, Zpz_sc00887.1.g00200.1.sm.mkhc, Zpz_sc02573.1.g00100.1.am.mk, Zpz_sc00338.1.g00170.1.sm.mkhc, Zpz_sc02913.1.g00020.1.am.mk, Zpz_sc01430.1.g00030.1.am.mk, Zpz_sc05403.1.g00010.1.am.mk, Zpz_sc01067.1.g00090.1.es.mkhc, Zpz_sc00086.1.g00720.1.sm.mkhc, Zpz_sc02008.1.g00040.1.am.mk, Zpz_sc00200.1.g00190.1.sm.mk, Zpz_sc02561.1.g00070.1.sm.mkhc, Zpz_sc00510.1.g00170.1.sm.mk, Zpz_sc00050.1.g00180.1.am.mkhc, Zpz_sc01087.1.g00120.1.sm.mkhc,
Zpz_sc01844.1.g00040.1.am.mkhc, Zpz_sc01090.1.g00130.1.sm.mkhc, Zpz_sc00001.1.g00670.1.sm.mkhc, Zpz_sc03513.1.g00010.1.am.mk, Zpz_sc02591.1.g00100.1.sm.mkhc, Zpz_sc01689.1.g00190.1.am.mk, Zpz_sc08926.1.g00010.1.sm.mk, Zpz_sc01718.1.g00040.1.sm.mkhc, Zpz_sc00947.1.g00220.1.am.mk, Zpz_sc00688.1.g00010.1.sm.mkhc, Zpz_sc00905.1.g00070.1.sm.mk, Zpz_sc04312.1.g00010.1.am.mk, Zpz_sc02837.1.g00090.1.sm.mk, Zpz_sc01196.1.g00280.1.sm.mk, Zpz_sc00002.1.g00260.1.sm.mk, Zpz_sc02367.1.g00050.1.am.mk, Zpz_sc00475.1.g00030.1.sm.mk, Zpz_sc01959.1.g00130.1.am.mk, Zpz_sc03688.1.g00020.1.am.mk, Zpz_sc00077.1.g00170.1.sm.mk, Zpz_sc01662.1.g00020.1.am.mk, Zpz_sc02339.1.g00070.1.sm.mkhc, Zpz_sc00202.1.g00030.1.sm.mk, Zpz_sc01595.1.g00090.1.sm.mk, Zpz_sc00190.1.g00240.1.am.mk,
Zpz_sc00107.1.g00210.1.sm.mkhc, Zpz_sc05153.1.g00010.1.am.mk, Zpz_sc00530.1.g00320.1.sm.mk, Zpz_sc00441.1.g00070.1.sm.mkhc, Zpz_sc00598.1.g00150.1.sm.mk, Zpz_sc00868.1.g00220.1.sm.mk, Zpz_sc02133.1.g00130.1.sm.mk, Zpz_sc01128.1.g00230.1.am.mk, Zpz_sc03464.1.g00020.1.am.mk, Zpz_sc02496.1.g00090.1.am.mk, Zpz_sc01385.1.g00020.1.am.mkhc, Zpz_sc00288.1.g00020.1.sm.mk, Zpz_sc00084.1.g00450.1.sm.mkhc, Zpz_sc00414.1.g00090.1.sm.mkhc, Zpz_sc02978.1.g00070.1.am.mk, Zpz_sc00636.1.g00250.1.sm.mkhc, Zpz_sc02082.1.g00070.1.sm.mk, Zpz_sc00137.1.g00200.1.am.mk, Zpz_sc06241.1.g00030.1.sm.mk, Zpz_sc01225.1.g00070.1.sm.mkhc, Zpz_sc00521.1.g00140.1.sm.mk, Zpz_sc05183.1.g00010.1.am.mk, Zpz_sc00665.1.g00090.1.am.mkhc, Zpz_sc00351.1.g00040.1.sm.mkhc, Zpz_sc00485.1.g00050.1.sm.mkhc,
Zpz_sc00036.1.g01060.1.am.mkhc, Zpz_sc00717.1.g00030.1.am.mk, Zpz_sc01318.1.g00050.1.sm.mkhc, Zpz_sc01350.1.g00110.1.am.mk, Zpz_sc01079.1.g00060.1.am.mk, Zpz_sc00095.1.g00420.1.am.mk, Zpz_sc00095.1.g00290.1.sm.mk, Zpz_sc02022.1.g00020.1.sm.mk, Zpz_sc00486.1.g00050.1.sm.mk, Zpz_sc04887.1.g00030.1.am.mkhc, Zpz_sc00140.1.g00140.1.sm.mkhc, Zpz_sc01314.1.g00010.1.am.mk, Zpz_sc00140.1.g00370.1.sm.mk, Zpz_sc00312.1.g00260.1.sm.mk, Zpz_sc00239.1.g00250.1.sm.mkhc, Zpz_sc00346.1.g00090.1.sm.mkhc, Zpz_sc01296.1.g00020.1.sm.mk, Zpz_sc01006.1.g00070.1.am.mk, Zpz_sc00149.1.g00460.1.sm.mk, Zpz_sc00964.1.g00260.1.sm.mk, Zpz_sc00268.1.g00100.1.am.mk, Zpz_sc00319.1.g00070.1.am.mk, Zpz_sc00095.1.g00270.1.am.mkhc, Zpz_sc00035.1.g00280.1.sm.mk, Zpz_sc01413.1.g00020.1.sm.mk,
Zpz_sc00371.1.g00400.1.sm.mkhc, Zpz_sc01114.1.g00070.1.am.mkhc, Zpz_sc02236.1.g00030.1.am.mk, Zpz_sc01998.1.g00070.1.sm.mkhc, Zpz_sc04042.1.g00030.1.am.mk, Zpz_sc00559.1.g00270.1.am.mk, Zpz_sc02312.1.g00020.1.am.mk, Zpz_sc00610.1.g00130.1.sm.mkhc, Zpz_sc00055.1.g00820.1.am.mk, Zpz_sc03462.1.g00020.1.am.mk, Zpz_sc00874.1.g00030.1.am.mk, Zpz_sc02253.1.g00070.1.am.mk, Zpz_sc03059.1.g00050.1.sm.mkhc, Zpz_sc00630.1.g00090.1.am.mkhc, Zpz_sc01330.1.g00200.1.am.mk, Zpz_sc01131.1.g00050.1.am.mk, Zpz_sc00243.1.g00020.1.sm.mkhc, Zpz_sc02025.1.g00080.1.sm.mkhc, Zpz_sc01156.1.g00100.1.sm.mkhc, Zpz_sc00530.1.g00330.1.sm.mkhc, Zpz_sc01717.1.g00130.1.sm.mkhc, Zpz_sc00164.1.g00240.1.am.mkhc, Zpz_sc05528.1.g00030.1.sm.mkhc, Zpz_sc03994.1.g00030.1.sm.mkhc, Zpz_sc02768.1.g00040.1.am.mkhc,
Zpz_sc00001.1.g00240.1.am.mkhc, Zpz_sc02192.1.g00010.1.sm.mkhc, Zpz_sc01691.1.g00120.1.sm.mk, Zpz_sc00373.1.g00170.1.sm.mk, Zpz_sc00508.1.g00050.1.am.mk, Zpz_sc00121.1.g00550.1.es.mkhc, Zpz_sc00003.1.g01680.1.sm.mkhc, Zpz_sc02591.1.g00050.1.sm.mk, Zpz_sc00045.1.g00560.1.am.mk, Zpz_sc03634.1.g00020.1.sm.mk, Zpz_sc00050.1.g00420.1.sm.mkhc, Zpz_sc01918.1.g00030.1.sm.mkhc, Zpz_sc00155.1.g00320.1.am.mk, Zpz_sc03480.1.g00020.1.sm.mk, Zpz_sc00007.1.g01500.1.sm.mkhc, Zpz_sc00029.1.g00250.1.sm.mkhc, Zpz_sc00318.1.g00050.1.sm.mk, Zpz_sc00883.1.g00170.1.am.mk, Zpz_sc02704.1.g00060.1.sm.mk, Zpz_sc02073.1.g00050.1.am.mk, Zpz_sc00435.1.g00080.1.am.mk, Zpz_sc00391.1.g00220.1.am.mk, Zpz_sc03055.1.g00010.1.am.mk, Zpz_sc00004.1.g01480.1.sm.mkhc, Zpz_sc07779.1.g00010.1.sm.mk,
Zpz_sc00865.1.g00180.1.am.mk, Zpz_sc00164.1.g00250.1.sm.mk, Zpz_sc00821.1.g00110.1.sm.mkhc, Zpz_sc00220.1.g00050.1.sm.mkhc, Zpz_sc00036.1.g00520.1.am.mk, Zpz_sc00673.1.g00050.1.am.mk, Zpz_sc00938.1.g00060.1.sm.mkhc, Zpz_sc00521.1.g00260.1.am.mkhc, Zpz_sc00730.1.g00120.1.sm.mkhc, Zpz_sc02144.1.g00170.1.sm.mkhc, Zpz_sc00624.1.g00020.1.sm.mkhc, Zpz_sc01510.1.g00030.1.am.mk, Zpz_sc00939.1.g00100.1.am.mk, Zpz_sc00779.1.g00120.1.sm.mk, Zpz_sc00475.1.g00200.1.am.mk, Zpz_sc00768.1.g00060.1.am.mk, Zpz_sc01438.1.g00070.1.am.mk, Zpz_sc09907.1.g00010.1.sm.mk, Zpz_sc03728.1.g00040.1.am.mk, Zpz_sc00798.1.g00200.1.sm.mkhc, Zpz_sc00096.1.g00610.1.sm.mkhc, Zpz_sc00839.1.g00130.1.sm.mkhc, Zpz_sc01278.1.g00170.1.sm.mk, Zpz_sc01113.1.g00150.1.am.mk, Zpz_sc03135.1.g00100.1.am.mk,
Zpz_sc03187.1.g00070.1.am.mkhc, Zpz_sc02173.1.g00070.1.am.mk, Zpz_sc00190.1.g00280.1.sm.mkhc, Zpz_sc00379.1.g00280.1.am.mk, Zpz_sc01609.1.g00030.1.sm.mk, Zpz_sc00013.1.g00430.1.sm.mk, Zpz_sc00854.1.g00200.1.sm.mk, Zpz_sc00368.1.g00370.1.am.mk, Zpz_sc03258.1.g00010.1.am.mk, Zpz_sc02060.1.g00060.1.sm.mkhc, Zpz_sc01275.1.g00170.1.am.mk, Zpz_sc00856.1.g00040.1.am.mk, Zpz_sc06452.1.g00010.1.am.mk, Zpz_sc00341.1.g00170.1.sm.mkhc, Zpz_sc02412.1.g00010.1.am.mk, Zpz_sc00845.1.g00290.1.sm.mk, Zpz_sc00280.1.g00090.1.am.mk, Zpz_sc00045.1.g00060.1.sm.mkhc, Zpz_sc00576.1.g00140.1.sm.mkhc, Zpz_sc00050.1.g00910.1.sm.mk, Zpz_sc00140.1.g00100.1.sm.mkhc, Zpz_sc00384.1.g00200.1.sm.mkhc, Zpz_sc01671.1.g00150.1.sm.mk, Zpz_sc00022.1.g00740.1.sm.mkhc, Zpz_sc00421.1.g00150.1.sm.mk,
Zpz_sc01599.1.g00030.1.sm.mkhc, Zpz_sc02983.1.g00030.1.sm.mk, Zpz_sc02065.1.g00030.1.am.mkhc, Zpz_sc00765.1.g00240.1.sm.mk, Zpz_sc00650.1.g00150.1.sm.mkhc, Zpz_sc00011.1.g00270.1.am.mkhc, Zpz_sc00007.1.g00760.1.sm.mkhc, Zpz_sc00052.1.g00130.1.sm.mk, Zpz_sc00772.1.g00150.1.sm.mkhc, Zpz_sc00550.1.g00170.1.sm.mkhc, Zpz_sc00040.1.g00180.1.sm.mk, Zpz_sc03148.1.g00030.1.sm.mkhc, Zpz_sc02430.1.g00050.1.sm.mk, Zpz_sc01577.1.g00070.1.am.mk, Zpz_sc00495.1.g00100.1.am.mk, Zpz_sc00607.1.g00270.1.am.mkhc, Zpz_sc00159.1.g00120.1.am.mk, Zpz_sc00096.1.g00310.1.sm.mkhc, Zpz_sc02764.1.g00050.1.sm.mkhc, Zpz_sc00144.1.g00240.1.am.mk, Zpz_sc03351.1.g00010.1.am.mk, Zpz_sc00533.1.g00110.1.am.mk, Zpz_sc01702.1.g00080.1.am.mk, Zpz_sc03424.1.g00010.1.sm.mkhc, Zpz_sc00091.1.g00280.1.sm.mk,
Zpz_sc00175.1.g00530.1.am.mk, Zpz_sc00196.1.g00130.1.sm.mk, Zpz_sc00570.1.g00040.1.sm.mk, Zpz_sc00301.1.g00050.1.am.mk, Zpz_sc05614.1.g00010.1.am.mk, Zpz_sc00516.1.g00050.1.am.mkhc, Zpz_sc05022.1.g00030.1.am.mk, Zpz_sc02678.1.g00060.1.am.mk, Zpz_sc00134.1.g00650.1.sm.mkhc, Zpz_sc00517.1.g00130.1.am.mk, Zpz_sc02664.1.g00010.1.am.mk, Zpz_sc00002.1.g00090.1.sm.mk, Zpz_sc02781.1.g00010.1.am.mk, Zpz_sc00899.1.g00230.1.am.mk, Zpz_sc02547.1.g00020.1.sm.mkhc, Zpz_sc01941.1.g00100.1.sm.mk, Zpz_sc00670.1.g00260.1.sm.mkhc, Zpz_sc04431.1.g00020.1.am.mk, Zpz_sc00833.1.g00060.1.am.mk, Zpz_sc00471.1.g00170.1.am.mk, Zpz_sc01503.1.g00010.1.am.mk, Zpz_sc04304.1.g00040.1.am.mk, Zpz_sc00712.1.g00060.1.am.mk, Zpz_sc00307.1.g00200.1.am.mk, Zpz_sc02598.1.g00070.1.am.mk,
Zpz_sc00995.1.g00030.1.sm.mk, Zpz_sc01161.1.g00050.1.am.mk, Zpz_sc03523.1.g00060.1.sm.mk, Zpz_sc01136.1.g00010.1.sm.mkhc, Zpz_sc01317.1.g00070.1.sm.mk, Zpz_sc00471.1.g00310.1.am.mk, Zpz_sc01266.1.g00120.1.sm.mk, Zpz_sc00086.1.g00330.1.am.mk, Zpz_sc05302.1.g00010.1.sm.mk, Zpz_sc00876.1.g00140.1.sm.mk, Zpz_sc00830.1.g00040.1.sm.mkhc, Zpz_sc02421.1.g00040.1.sm.mk, Zpz_sc04703.1.g00020.1.am.mkhc, Zpz_sc00082.1.g00160.1.am.mk, Zpz_sc02349.1.g00040.1.sm.mkhc, Zpz_sc04403.1.g00050.1.am.mk, Zpz_sc00690.1.g00200.1.sm.mkhc, Zpz_sc00008.1.g00190.1.am.mk, Zpz_sc00608.1.g00190.1.am.mk, Zpz_sc01972.1.g00070.1.am.mk, Zpz_sc00763.1.g00100.1.sm.mkhc, Zpz_sc02426.1.g00070.1.am.mk, Zpz_sc00553.1.g00120.1.am.mk, Zpz_sc02779.1.g00060.1.sm.mkhc, Zpz_sc00209.1.g00260.1.sm.mkhc,
Zpz_sc02391.1.g00070.1.am.mkhc, Zpz_sc00309.1.g00500.1.sm.mk, Zpz_sc02168.1.g00090.1.sm.mkhc, Zpz_sc02824.1.g00090.1.sm.mk, Zpz_sc01808.1.g00090.1.sm.mk, Zpz_sc01251.1.g00150.1.am.mkhc, Zpz_sc00937.1.g00180.1.sm.mkhc, Zpz_sc01101.1.g00130.1.sm.mkhc, Zpz_sc00423.1.g00140.1.am.mk, Zpz_sc00046.1.g00810.1.sm.mkhc, Zpz_sc01842.1.g00090.1.am.mk, Zpz_sc02330.1.g00080.1.am.mkhc, Zpz_sc00027.1.g00530.1.sm.mkhc, Zpz_sc01083.1.g00080.1.sm.mk, Zpz_sc00935.1.g00050.1.sm.mkhc, Zpz_sc04070.1.g00010.1.sm.mkhc, Zpz_sc00073.1.g00050.1.sm.mkhc, Zpz_sc06093.1.g00010.1.am.mk, Zpz_sc01537.1.g00010.1.sm.mkhc, Zpz_sc01368.1.g00150.1.sm.mk, Zpz_sc00632.1.g00090.1.sm.mk, Zpz_sc02373.1.g00100.1.sm.mkhc, Zpz_sc00650.1.g00100.1.sm.mk, Zpz_sc00902.1.g00110.1.am.mkhc, Zpz_sc00738.1.g00220.1.am.mk,
Zpz_sc03939.1.g00030.1.am.mk, Zpz_sc01431.1.g00010.1.am.mk, Zpz_sc03213.1.g00020.1.am.mk, Zpz_sc00740.1.g00090.1.am.mk, Zpz_sc03332.1.g00010.1.am.mk, Zpz_sc05000.1.g00050.1.am.mk, Zpz_sc01051.1.g00150.1.sm.mk, Zpz_sc01547.1.g00190.1.am.mk, Zpz_sc00192.1.g00260.1.sm.mkhc, Zpz_sc00310.1.g00090.1.am.mkhc, Zpz_sc00046.1.g00240.1.am.mk, Zpz_sc02213.1.g00030.1.am.mk, Zpz_sc00393.1.g00250.1.am.mk, Zpz_sc01322.1.g00190.1.am.mkhc, Zpz_sc00517.1.g00180.1.am.mk, Zpz_sc01352.1.g00110.1.sm.mk, Zpz_sc01305.1.g00050.1.sm.mkhc, Zpz_sc03475.1.g00080.1.sm.mkhc, Zpz_sc00385.1.g00310.1.sm.mkhc, Zpz_sc01296.1.g00030.1.am.mk, Zpz_sc00521.1.g00210.1.es.mkhc, Zpz_sc02582.1.g00010.1.am.mk, Zpz_sc00607.1.g00080.1.sm.mk, Zpz_sc00035.1.g00400.1.am.mk, Zpz_sc00431.1.g00150.1.sm.mk,
Zpz_sc00200.1.g00450.1.sm.mk, Zpz_sc00339.1.g00030.1.sm.mkhc, Zpz_sc00399.1.g00090.1.am.mkhc, Zpz_sc03883.1.g00020.1.am.mk, Zpz_sc00104.1.g00410.1.sm.mkhc, Zpz_sc00167.1.g00080.1.sm.mkhc, Zpz_sc02259.1.g00050.1.sm.mk, Zpz_sc00588.1.g00070.1.am.mkhc, Zpz_sc01721.1.g00060.1.sm.mkhc, Zpz_sc00150.1.g00430.1.am.mk, Zpz_sc00002.1.g01390.1.am.mk, Zpz_sc04566.1.g00030.1.sm.mkhc, Zpz_sc01506.1.g00030.1.am.mk, Zpz_sc01420.1.g00100.1.sm.mk, Zpz_sc00282.1.g00220.1.sm.mkhc, Zpz_sc05259.1.g00010.1.sm.mk, Zpz_sc00277.1.g00010.1.am.mk, Zpz_sc01230.1.g00190.1.sm.mkhc, Zpz_sc01686.1.g00030.1.am.mkhc, Zpz_sc01283.1.g00070.1.sm.mkhc, Zpz_sc00355.1.g00210.1.sm.mk, Zpz_sc00485.1.g00190.1.sm.mkhc, Zpz_sc04299.1.g00040.1.sm.mkhc, Zpz_sc03253.1.g00010.1.sm.mkhc, Zpz_sc01247.1.g00120.1.sm.mkhc,
Zpz_sc00121.1.g00270.1.am.mk, Zpz_sc00117.1.g00380.1.am.mk, Zpz_sc00349.1.g00010.1.am.mkhc, Zpz_sc00234.1.g00470.1.sm.mkhc, Zpz_sc00027.1.g00210.1.am.mk, Zpz_sc00138.1.g00220.1.am.mk, Zpz_sc01830.1.g00070.1.am.mk, Zpz_sc00086.1.g00540.1.sm.mkhc, Zpz_sc01988.1.g00110.1.am.mk, Zpz_sc04412.1.g00020.1.am.mkhc, Zpz_sc02655.1.g00100.1.sm.mk, Zpz_sc01689.1.g00100.1.sm.mkhc, Zpz_sc00286.1.g00370.1.am.mkhc, Zpz_sc01708.1.g00030.1.am.mk, Zpz_sc01473.1.g00030.1.am.mk, Zpz_sc00074.1.g00200.1.am.mk, Zpz_sc00857.1.g00170.1.am.mk, Zpz_sc00132.1.g00340.1.sm.mkhc, Zpz_sc01086.1.g00040.1.sm.mkhc, Zpz_sc00782.1.g00220.1.am.mk, Zpz_sc00478.1.g00030.1.am.mk, Zpz_sc01827.1.g00060.1.am.mkhc, Zpz_sc01230.1.g00100.1.am.mkhc, Zpz_sc02007.1.g00100.1.am.mk, Zpz_sc00854.1.g00070.1.sm.mkhc,
Zpz_sc00794.1.g00070.1.am.mkhc, Zpz_sc04589.1.g00020.1.am.mk, Zpz_sc00007.1.g01390.1.am.mk, Zpz_sc01531.1.g00140.1.sm.mkhc, Zpz_sc00694.1.g00010.1.sm.mkhc, Zpz_sc01555.1.g00050.1.sm.mkhc, Zpz_sc06303.1.g00020.1.am.mkhc, Zpz_sc00071.1.g00160.1.sm.mk, Zpz_sc02448.1.g00130.1.sm.mkhc, Zpz_sc00636.1.g00240.1.sm.mkhc, Zpz_sc03610.1.g00040.1.sm.mk, Zpz_sc00580.1.g00160.1.am.mkhc, Zpz_sc04082.1.g00040.1.am.mk, Zpz_sc00938.1.g00020.1.sm.mkhc, Zpz_sc01671.1.g00140.1.sm.mkhc, Zpz_sc00458.1.g00040.1.sm.mkhc, Zpz_sc01074.1.g00040.1.sm.mk, Zpz_sc01486.1.g00110.1.am.mk, Zpz_sc00109.1.g00590.1.sm.mkhc, Zpz_sc01074.1.g00070.1.sm.mkhc, Zpz_sc02617.1.g00050.1.sm.mk, Zpz_sc00685.1.g00040.1.sm.mk, Zpz_sc00927.1.g00020.1.sm.mkhc, Zpz_sc00926.1.g00200.1.am.mk, Zpz_sc00275.1.g00110.1.sm.mkhc,
Zpz_sc01273.1.g00030.1.sm.mkhc, Zpz_sc00719.1.g00120.1.am.mk, Zpz_sc01336.1.g00100.1.am.mk, Zpz_sc02555.1.g00030.1.am.mk, Zpz_sc01132.1.g00050.1.sm.mk, Zpz_sc03442.1.g00020.1.am.mk, Zpz_sc01406.1.g00030.1.sm.mk, Zpz_sc03517.1.g00010.1.sm.mkhc, Zpz_sc00358.1.g00100.1.sm.mkhc, Zpz_sc03024.1.g00030.1.sm.mk, Zpz_sc00027.1.g00040.1.am.mk, Zpz_sc00321.1.g00090.1.sm.mkhc, Zpz_sc01697.1.g00180.1.sm.mkhc, Zpz_sc01272.1.g00080.1.am.mk, Zpz_sc01722.1.g00050.1.am.mkhc, Zpz_sc03009.1.g00060.1.sm.mkhc, Zpz_sc01434.1.g00060.1.sm.mk, Zpz_sc00236.1.g00480.1.sm.mkhc, Zpz_sc01358.1.g00060.1.am.mk, Zpz_sc00802.1.g00220.1.am.mk, Zpz_sc01572.1.g00120.1.am.mk, Zpz_sc00840.1.g00080.1.am.mk, Zpz_sc00052.1.g00300.1.am.mkhc, Zpz_sc00745.1.g00120.1.am.mk, Zpz_sc00135.1.g00250.1.am.mk,
Zpz_sc00604.1.g00010.1.sm.mk, Zpz_sc00026.1.g01120.1.am.mk, Zpz_sc01547.1.g00110.1.am.mk, Zpz_sc00882.1.g00030.1.am.mk, Zpz_sc00234.1.g00340.1.am.mk, Zpz_sc00933.1.g00110.1.sm.mk, Zpz_sc00890.1.g00140.1.sm.mkhc, Zpz_sc01711.1.g00010.1.sm.mkhc, Zpz_sc03279.1.g00080.1.am.mk, Zpz_sc00240.1.g00020.1.am.mk, Zpz_sc00915.1.g00170.1.am.mk, Zpz_sc01605.1.g00030.1.sm.mk, Zpz_sc01172.1.g00220.1.am.mk, Zpz_sc00060.1.g00670.1.am.mk, Zpz_sc01282.1.g00260.1.am.mk, Zpz_sc00671.1.g00030.1.am.mk, Zpz_sc00700.1.g00210.1.am.mk, Zpz_sc01379.1.g00130.1.am.mk, Zpz_sc00003.1.g01610.1.sm.mk, Zpz_sc00246.1.g00530.1.am.mk, Zpz_sc04224.1.g00030.1.sm.mk, Zpz_sc00115.1.g00320.1.sm.mk, Zpz_sc08826.1.g00010.1.am.mk, Zpz_sc00660.1.g00050.1.sm.mk, Zpz_sc00282.1.g00250.1.am.mk,
Zpz_sc01895.1.g00010.1.sm.mk, Zpz_sc00709.1.g00050.1.am.mk, Zpz_sc01716.1.g00120.1.sm.mkhc, Zpz_sc05379.1.g00010.1.am.mk, Zpz_sc01855.1.g00010.1.am.mk, Zpz_sc02124.1.g00110.1.sm.mk, Zpz_sc00586.1.g00020.1.sm.mkhc, Zpz_sc00907.1.g00340.1.am.mk, Zpz_sc01511.1.g00090.1.sm.mk, Zpz_sc03118.1.g00090.1.sm.mk, Zpz_sc01455.1.g00110.1.sm.mkhc, Zpz_sc00533.1.g00020.1.am.mk, Zpz_sc06042.1.g00010.1.sm.mk, Zpz_sc00406.1.g00230.1.sm.mkhc, Zpz_sc01671.1.g00120.1.sm.mkhc, Zpz_sc00495.1.g00040.1.am.mk, Zpz_sc04519.1.g00060.1.sm.mk, Zpz_sc01615.1.g00030.1.sm.mk, Zpz_sc00109.1.g00440.1.sm.mk, Zpz_sc00720.1.g00020.1.am.mkhc, Zpz_sc03925.1.g00040.1.am.mkhc, Zpz_sc03992.1.g00050.1.am.mk, Zpz_sc00472.1.g00110.1.am.mk, Zpz_sc03354.1.g00050.1.am.mk, Zpz_sc03307.1.g00040.1.sm.mk,
Zpz_sc00372.1.g00070.1.am.mkhc, Zpz_sc00206.1.g00500.1.am.mk, Zpz_sc00587.1.g00180.1.am.mk, Zpz_sc02352.1.g00080.1.sm.mkhc, Zpz_sc01609.1.g00060.1.am.mk, Zpz_sc00084.1.g00360.1.sm.mk, Zpz_sc01111.1.g00030.1.am.mk, Zpz_sc05520.1.g00020.1.am.mk, Zpz_sc00365.1.g00170.1.sm.mkhc, Zpz_sc00019.1.g00280.1.am.mk, Zpz_sc00003.1.g00320.1.sm.mkhc, Zpz_sc02228.1.g00060.1.sm.mkhc, Zpz_sc00872.1.g00010.1.am.mk, Zpz_sc01789.1.g00030.1.sm.mkhc, Zpz_sc01362.1.g00060.1.am.mk, Zpz_sc00020.1.g00170.1.am.mk, Zpz_sc05047.1.g00010.1.sm.mk, Zpz_sc00027.1.g00550.1.am.mk, Zpz_sc00008.1.g01130.1.am.mk, Zpz_sc00032.1.g00290.1.sm.mkhc, Zpz_sc00315.1.g00300.1.sm.mk, Zpz_sc00501.1.g00100.1.sm.mkhc, Zpz_sc02763.1.g00060.1.sm.mkhc, Zpz_sc00890.1.g00170.1.sm.mkhc, Zpz_sc01913.1.g00120.1.am.mk,
Zpz_sc03794.1.g00010.1.sm.mkhc, Zpz_sc00521.1.g00130.1.sm.mk, Zpz_sc00057.1.g00340.1.am.mkhc, Zpz_sc00351.1.g00150.1.sm.mk, Zpz_sc00104.1.g00470.1.am.mk, Zpz_sc01277.1.g00010.1.am.mk, Zpz_sc01150.1.g00080.1.sm.mkhc, Zpz_sc00160.1.g00450.1.am.mk, Zpz_sc00223.1.g00120.1.sm.mkhc, Zpz_sc00798.1.g00110.1.sm.mk, Zpz_sc00780.1.g00190.1.sm.mk, Zpz_sc00058.1.g00150.1.am.mk, Zpz_sc00440.1.g00030.1.sm.mkhc, Zpz_sc02780.1.g00010.1.sm.mk, Zpz_sc00071.1.g00120.1.am.mk, Zpz_sc03491.1.g00040.1.am.mk, Zpz_sc00530.1.g00150.1.sm.mkhc, Zpz_sc00187.1.g00110.1.sm.mk, Zpz_sc00196.1.g00400.1.am.mk, Zpz_sc00319.1.g00170.1.sm.mkhc, Zpz_sc03449.1.g00060.1.am.mk, Zpz_sc00359.1.g00200.1.sm.mk, Zpz_sc00016.1.g00270.1.sm.mk, Zpz_sc00069.1.g00080.1.es.mkhc, Zpz_sc00366.1.g00330.1.sm.mkhc,
Zpz_sc00376.1.g00140.1.sm.mkhc, Zpz_sc00106.1.g00270.1.am.mkhc, Zpz_sc01779.1.g00030.1.am.mk, Zpz_sc03813.1.g00020.1.sm.mkhc, Zpz_sc01045.1.g00170.1.am.mk, Zpz_sc00016.1.g00440.1.sm.mkhc, Zpz_sc00029.1.g00380.1.am.mkhc, Zpz_sc01129.1.g00140.1.am.mk, Zpz_sc01603.1.g00020.1.sm.mkhc, Zpz_sc00480.1.g00200.1.am.mk, Zpz_sc00931.1.g00030.1.am.mk, Zpz_sc02441.1.g00030.1.am.mk, Zpz_sc01736.1.g00150.1.sm.mkhc, Zpz_sc00425.1.g00250.1.sm.mk, Zpz_sc01859.1.g00050.1.sm.mkhc, Zpz_sc00472.1.g00060.1.am.mkhc, Zpz_sc00610.1.g00010.1.am.mk, Zpz_sc01753.1.g00050.1.sm.mkhc, Zpz_sc02112.1.g00020.1.am.mkhc, Zpz_sc00680.1.g00110.1.sm.mkhc, Zpz_sc00175.1.g00680.1.sm.mk, Zpz_sc00814.1.g00160.1.am.mkhc, Zpz_sc00954.1.g00130.1.sm.mkhc, Zpz_sc03021.1.g00070.1.am.mk, Zpz_sc04193.1.g00010.1.am.mk,
Zpz_sc01702.1.g00060.1.am.mk, Zpz_sc00520.1.g00200.1.sm.mk, Zpz_sc00641.1.g00060.1.am.mk, Zpz_sc00142.1.g00050.1.am.mkhc, Zpz_sc02896.1.g00010.1.am.mk, Zpz_sc01488.1.g00020.1.sm.mk, Zpz_sc02889.1.g00020.1.sm.mkhc, Zpz_sc01384.1.g00020.1.am.mkhc, Zpz_sc01755.1.g00080.1.am.mk, Zpz_sc00001.1.g01230.1.sm.mkhc, Zpz_sc00165.1.g00140.1.am.mk, Zpz_sc00896.1.g00010.1.am.mk, Zpz_sc00269.1.g00250.1.am.mkhc, Zpz_sc00236.1.g00370.1.am.mk, Zpz_sc03448.1.g00090.1.sm.mk, Zpz_sc00377.1.g00330.1.sm.mkhc, Zpz_sc00382.1.g00260.1.am.mk, Zpz_sc00444.1.g00130.1.sm.mk, Zpz_sc01226.1.g00070.1.sm.mk, Zpz_sc05192.1.g00020.1.am.mk, Zpz_sc00027.1.g00570.1.sm.mkhc, Zpz_sc00165.1.g00610.1.am.mk, Zpz_sc00022.1.g00380.1.sm.mkhc, Zpz_sc00670.1.g00050.1.sm.mkhc, Zpz_sc00521.1.g00270.1.sm.mkhc,
Zpz_sc00964.1.g00070.1.am.mk, Zpz_sc03146.1.g00020.1.am.mk, Zpz_sc01041.1.g00190.1.am.mk, Zpz_sc00104.1.g00530.1.sm.mkhc, Zpz_sc02404.1.g00030.1.sm.mk, Zpz_sc02625.1.g00010.1.sm.mkhc, Zpz_sc01796.1.g00080.1.sm.mk, Zpz_sc00390.1.g00180.1.sm.mkhc, Zpz_sc03241.1.g00060.1.sm.mkhc, Zpz_sc01789.1.g00050.1.sm.mk, Zpz_sc00544.1.g00140.1.am.mk, Zpz_sc00158.1.g00350.1.sm.mk, Zpz_sc00244.1.g00260.1.am.mk, Zpz_sc00957.1.g00110.1.sm.mkhc, Zpz_sc00645.1.g00280.1.sm.mk, Zpz_sc00653.1.g00130.1.sm.mkhc, Zpz_sc01115.1.g00240.1.am.mk, Zpz_sc00244.1.g00070.1.sm.mk, Zpz_sc00164.1.g00100.1.sm.mkhc, Zpz_sc00127.1.g00100.1.sm.mkhc, Zpz_sc00756.1.g00170.1.am.mk, Zpz_sc07493.1.g00010.1.sm.mk, Zpz_sc00966.1.g00220.1.am.mk, Zpz_sc02138.1.g00060.1.sm.mkhc, Zpz_sc03874.1.g00040.1.am.mk,
Zpz_sc02588.1.g00020.1.sm.mkhc, Zpz_sc01452.1.g00040.1.am.mk, Zpz_sc00537.1.g00180.1.sm.mkhc, Zpz_sc00971.1.g00010.1.am.mk, Zpz_sc00209.1.g00280.1.sm.mkhc, Zpz_sc00643.1.g00070.1.am.mkhc, Zpz_sc00001.1.g03220.1.am.mk, Zpz_sc00151.1.g00030.1.am.mk, Zpz_sc01714.1.g00120.1.am.mk, Zpz_sc00756.1.g00110.1.am.mk, Zpz_sc00961.1.g00020.1.sm.mkhc, Zpz_sc01365.1.g00060.1.sm.mkhc, Zpz_sc02882.1.g00030.1.sm.mk, Zpz_sc00095.1.g00080.1.sm.mk, Zpz_sc02934.1.g00090.1.am.mkhc, Zpz_sc00332.1.g00180.1.am.mk, Zpz_sc00251.1.g00240.1.sm.mkhc, Zpz_sc02181.1.g00010.1.sm.mk, Zpz_sc00992.1.g00180.1.sm.mk, Zpz_sc02719.1.g00030.1.sm.mk, Zpz_sc00037.1.g00270.1.sm.mk, Zpz_sc04898.1.g00010.1.sm.mk, Zpz_sc00155.1.g00500.1.am.mk, Zpz_sc01525.1.g00170.1.sm.mkhc, Zpz_sc01833.1.g00010.1.sm.mk,
Zpz_sc00046.1.g00790.1.sm.mk, Zpz_sc00116.1.g00210.1.sm.mk, Zpz_sc01281.1.g00120.1.sm.mk, Zpz_sc00039.1.g00060.1.sm.mk, Zpz_sc02235.1.g00060.1.am.mk, Zpz_sc00513.1.g00190.1.am.mk, Zpz_sc00062.1.g00520.1.sm.mkhc, Zpz_sc00298.1.g00320.1.sm.mk, Zpz_sc00043.1.g00240.1.am.mk, Zpz_sc01271.1.g00260.1.sm.mkhc, Zpz_sc02352.1.g00030.1.am.mk, Zpz_sc03377.1.g00020.1.sm.mk, Zpz_sc07674.1.g00010.1.am.mk, Zpz_sc00149.1.g00520.1.sm.mkhc, Zpz_sc03698.1.g00070.1.am.mk, Zpz_sc00105.1.g00050.1.am.mk, Zpz_sc01376.1.g00010.1.am.mk, Zpz_sc00576.1.g00050.1.sm.mkhc, Zpz_sc00982.1.g00130.1.am.mk, Zpz_sc01546.1.g00110.1.am.mkhc, Zpz_sc00389.1.g00300.1.am.mk, Zpz_sc01860.1.g00060.1.sm.mkhc, Zpz_sc00074.1.g00210.1.am.mk, Zpz_sc03195.1.g00010.1.sm.mk, Zpz_sc00968.1.g00060.1.am.mk,
Zpz_sc01584.1.g00140.1.am.mk, Zpz_sc02427.1.g00070.1.sm.mk, Zpz_sc00923.1.g00130.1.sm.mk, Zpz_sc01928.1.g00090.1.am.mk, Zpz_sc00374.1.g00310.1.sm.mkhc, Zpz_sc00197.1.g00370.1.sm.mk, Zpz_sc10118.1.g00010.1.am.mk, Zpz_sc08713.1.g00010.1.am.mk, Zpz_sc04299.1.g00060.1.es.mkhc, Zpz_sc02506.1.g00010.1.am.mk, Zpz_sc00466.1.g00090.1.sm.mk, Zpz_sc00096.1.g00270.1.am.mk, Zpz_sc02410.1.g00080.1.sm.mkhc, Zpz_sc00919.1.g00090.1.am.mk, Zpz_sc00238.1.g00410.1.sm.mk, Zpz_sc00414.1.g00190.1.sm.mk, Zpz_sc02327.1.g00040.1.am.mk, Zpz_sc02661.1.g00020.1.am.mk, Zpz_sc03206.1.g00030.1.am.mk, Zpz_sc00684.1.g00030.1.am.mk, Zpz_sc02259.1.g00130.1.am.mk, Zpz_sc00234.1.g00210.1.am.mk, Zpz_sc00341.1.g00360.1.sm.mkhc, Zpz_sc00034.1.g00130.1.sm.mk, Zpz_sc00345.1.g00090.1.sm.mkhc,
Zpz_sc05178.1.g00030.1.am.mk, Zpz_sc01210.1.g00040.1.sm.mkhc, Zpz_sc00245.1.g00110.1.sm.mkhc, Zpz_sc00246.1.g00200.1.am.mk, Zpz_sc00496.1.g00190.1.am.mk, Zpz_sc07085.1.g00010.1.am.mk, Zpz_sc00721.1.g00160.1.sm.mk, Zpz_sc01843.1.g00040.1.am.mk, Zpz_sc02353.1.g00060.1.sm.mkhc, Zpz_sc00035.1.g00230.1.sm.mkhc, Zpz_sc04531.1.g00010.1.sm.mk, Zpz_sc00090.1.g00290.1.sm.mk, Zpz_sc02220.1.g00020.1.sm.mk, Zpz_sc01057.1.g00150.1.sm.mk, Zpz_sc00034.1.g00840.1.es.mkhc, Zpz_sc01499.1.g00060.1.am.mk, Zpz_sc00545.1.g00110.1.sm.mk, Zpz_sc00837.1.g00060.1.am.mk, Zpz_sc00792.1.g00040.1.sm.mk, Zpz_sc05165.1.g00010.1.sm.mkhc, Zpz_sc00060.1.g00650.1.sm.mk, Zpz_sc01925.1.g00100.1.am.mk, Zpz_sc00080.1.g00120.1.am.mk, Zpz_sc03186.1.g00020.1.sm.mk, Zpz_sc00151.1.g00250.1.es.mkhc,
Zpz_sc01175.1.g00030.1.am.mk, Zpz_sc01957.1.g00010.1.am.mk, Zpz_sc01516.1.g00220.1.am.mk, Zpz_sc00259.1.g00100.1.sm.mkhc, Zpz_sc04434.1.g00040.1.sm.mkhc, Zpz_sc03515.1.g00030.1.sm.mkhc, Zpz_sc00148.1.g00050.1.sm.mkhc, Zpz_sc02160.1.g00080.1.am.mkhc, Zpz_sc03372.1.g00070.1.sm.mkhc, Zpz_sc05150.1.g00020.1.am.mk, Zpz_sc01944.1.g00070.1.sm.mk, Zpz_sc01172.1.g00200.1.sm.mkhc, Zpz_sc00244.1.g00080.1.am.mk, Zpz_sc00313.1.g00190.1.am.mk, Zpz_sc00239.1.g00300.1.sm.mkhc, Zpz_sc00606.1.g00060.1.am.mk, Zpz_sc00800.1.g00250.1.sm.mkhc, Zpz_sc02621.1.g00080.1.sm.mkhc, Zpz_sc01957.1.g00020.1.sm.mk, Zpz_sc00592.1.g00080.1.sm.mkhc, Zpz_sc00775.1.g00010.1.am.mk, Zpz_sc00242.1.g00200.1.sm.mkhc, Zpz_sc00023.1.g00050.1.sm.mkhc, Zpz_sc00926.1.g00100.1.sm.mkhc, Zpz_sc00067.1.g00270.1.sm.mk,
Zpz_sc00704.1.g00060.1.sm.mkhc, Zpz_sc00255.1.g00150.1.sm.mkhc, Zpz_sc01885.1.g00140.1.sm.mkhc, Zpz_sc00001.1.g00030.1.sm.mk, Zpz_sc00385.1.g00400.1.am.mkhc, Zpz_sc00147.1.g00110.1.am.mk, Zpz_sc01983.1.g00050.1.sm.mk, Zpz_sc00068.1.g00230.1.sm.mk, Zpz_sc04521.1.g00040.1.sm.mk, Zpz_sc00671.1.g00170.1.sm.mk, Zpz_sc03792.1.g00030.1.sm.mkhc, Zpz_sc06086.1.g00020.1.am.mk, Zpz_sc00902.1.g00040.1.am.mk, Zpz_sc01105.1.g00100.1.sm.mk, Zpz_sc00550.1.g00390.1.am.mk, Zpz_sc00334.1.g00320.1.sm.mkhc, Zpz_sc02394.1.g00030.1.am.mkhc, Zpz_sc02271.1.g00010.1.am.mk, Zpz_sc00036.1.g00990.1.sm.mkhc, Zpz_sc00622.1.g00160.1.sm.mkhc, Zpz_sc01350.1.g00120.1.am.mk, Zpz_sc01746.1.g00120.1.sm.mk, Zpz_sc01212.1.g00230.1.am.mk, Zpz_sc00691.1.g00100.1.sm.mkhc, Zpz_sc00367.1.g00090.1.sm.mkhc,
Zpz_sc02524.1.g00120.1.sm.mkhc, Zpz_sc01886.1.g00050.1.am.mk, Zpz_sc00509.1.g00130.1.am.mk, Zpz_sc02285.1.g00210.1.sm.mkhc, Zpz_sc01630.1.g00090.1.sm.mkhc, Zpz_sc05793.1.g00020.1.am.mkhc, Zpz_sc02368.1.g00030.1.am.mk, Zpz_sc00033.1.g00610.1.sm.mk, Zpz_sc00219.1.g00060.1.am.mk, Zpz_sc05349.1.g00010.1.sm.mk, Zpz_sc00253.1.g00130.1.am.mk, Zpz_sc00745.1.g00030.1.es.mkhc, Zpz_sc00393.1.g00100.1.sm.mk, Zpz_sc00179.1.g00030.1.am.mk, Zpz_sc00518.1.g00010.1.am.mk, Zpz_sc00670.1.g00180.1.sm.mkhc, Zpz_sc05179.1.g00010.1.am.mk, Zpz_sc03451.1.g00050.1.am.mk, Zpz_sc01189.1.g00220.1.am.mk, Zpz_sc02208.1.g00030.1.sm.mk, Zpz_sc00243.1.g00470.1.am.mk, Zpz_sc00027.1.g00820.1.sm.mkhc, Zpz_sc03229.1.g00070.1.sm.mkhc, Zpz_sc01963.1.g00160.1.sm.mkhc, Zpz_sc04701.1.g00010.1.am.mk,
Zpz_sc00777.1.g00030.1.sm.mk, Zpz_sc00764.1.g00210.1.sm.mkhc, Zpz_sc01080.1.g00220.1.sm.mk, Zpz_sc08740.1.g00010.1.am.mk, Zpz_sc00168.1.g00700.1.sm.mkhc, Zpz_sc01805.1.g00020.1.sm.mkhc, Zpz_sc01382.1.g00110.1.sm.mk, Zpz_sc02618.1.g00040.1.sm.mkhc, Zpz_sc02210.1.g00070.1.sm.mkhc, Zpz_sc05663.1.g00020.1.sm.mk, Zpz_sc03523.1.g00010.1.am.mk, Zpz_sc02567.1.g00080.1.sm.mk, Zpz_sc02451.1.g00090.1.sm.mkhc, Zpz_sc00064.1.g00350.1.am.mk, Zpz_sc00053.1.g00630.1.am.mk, Zpz_sc00382.1.g00130.1.sm.mk, Zpz_sc00763.1.g00160.1.sm.mk, Zpz_sc01060.1.g00030.1.sm.mkhc, Zpz_sc00426.1.g00070.1.sm.mk, Zpz_sc02421.1.g00100.1.am.mk, Zpz_sc01536.1.g00120.1.sm.mkhc, Zpz_sc09207.1.g00010.1.am.mk, Zpz_sc02272.1.g00060.1.sm.mk, Zpz_sc01339.1.g00100.1.sm.mk, Zpz_sc01897.1.g00050.1.sm.mk
